Organism: Cucumis sativus L.
Source: MapMan bin assignment (PLAZA 5.0)

Component NOC1/SWA2 (1):
CsaV3_7G034120

Component NOC2 (2):
CsaV3_3G019010, CsaV3_2G034180

Component NOC3 (1):
CsaV3_7G022820

MapMan bin: Protein biosynthesis > ribosome biogenesis > large ribosomal subunit (LSU) > LSU processome > pre-60S ribosomal subunit nuclear export > NOC export complexes
Identifier: 17.1.2.2.2.1
Parent bin: Protein biosynthesis > ribosome biogenesis > large ribosomal subunit (LSU) > LSU processome > pre-60S ribosomal subunit nuclear export
Child terms with annotated genes: Protein biosynthesis > ribosome biogenesis > large ribosomal subunit (LSU) > LSU processome > pre-60S ribosomal subunit nuclear export > NOC export complexes > component NOC1/SWA2 (1); Protein biosynthesis > ribosome biogenesis > large ribosomal subunit (LSU) > LSU processome > pre-60S ribosomal subunit nuclear export > NOC export complexes > component NOC2 (2); Protein biosynthesis > ribosome biogenesis > large ribosomal subunit (LSU) > LSU processome > pre-60S ribosomal subunit nuclear export > NOC export complexes > component NOC3 (1)
